Organism: Oropetium thomaeum
Source: MapMan bin assignment (PLAZA 5.0)

Genes assigned to this bin (24):
Ot_Chr2_gn32454 Ot_Chr2_g06641 Ot_Chr4_g00164 Ot_Chr4_g19705 Ot_Chr5_g03813 Ot_Chr2_g17525 Ot_Chr3_gn33750 Ot_Chr4_g00681 Ot_Chr3_g25471 Ot_Chr5_g03849 Ot_Chr4_g00279 Ot_Chr1_gn30890 Ot_Chr1_g04096 Ot_Chr1_gn30679 Ot_Chr3_gn33747 Ot_Chr2_g16031 Ot_Chr4_g00533 Ot_Chr1_g19893 Ot_Chr1_g04605 Ot_Chr1_g18863 Ot_Chr2_g16033 Ot_Chr2_g16029 Ot_Chr4_gn34937 Ot_Chr1_g09577

MapMan bin: Lipid metabolism > fatty acid biosynthesis > endoplasmic reticulum-localized fatty acid elongase (FAE) system > fatty acid elongation complex > condensing enzyme activities > 3-ketoacyl-CoA synthase (KCS)
Identifier: 5.1.6.1.4.1
Parent bin: Lipid metabolism > fatty acid biosynthesis > endoplasmic reticulum-localized fatty acid elongase (FAE) system > fatty acid elongation complex > condensing enzyme activities
